# Carbohydrate metabolism > starch metabolism > degradation > hydrolysis and phosphorolysis > amylase activities > alpha amylase

Organism: Vanilla planifolia
Source: MapMan bin assignment (PLAZA 5.0)

Genes assigned to this bin (4):
HPP92_016384, HPP92_014998, HPP92_007664, HPP92_007665

Identifier: 3.2.3.3.1.1
Parent bin: Carbohydrate metabolism > starch metabolism > degradation > hydrolysis and phosphorolysis > amylase activities
